UMP biosynthesis via de novo pathway in Patulibacter medicamentivorans

Class: Pyrimidine metabolism. Proteins placed by automatic annotation (unreviewed entries).

Sub-pathway: (S)-dihydroorotate from bicarbonate
Step 1 of 3: carbamoyl-phosphate synthase (glutamine-hydrolyzing) (EC 6.3.5.5); glutaminase (EC 3.5.1.2). Genes: carA (PAI11_37000, H0EA27)
  hydrogencarbonate + L-glutamine + 2 ATP + H2O = carbamoyl phosphate + L-glutamate + 2 ADP + phosphate + 2 H(+) [RHEA:18633]
  L-glutamine + H2O = L-glutamate + NH4(+) [RHEA:15889]
Step 1 of 3: carbamoyl-phosphate synthase (glutamine-hydrolyzing) (EC 6.3.5.5); carbamoyl-phosphate synthase (ammonia) (EC 6.3.4.16). Genes: carB (PAI11_36990, H0EA26)
  hydrogencarbonate + L-glutamine + 2 ATP + H2O = carbamoyl phosphate + L-glutamate + 2 ADP + phosphate + 2 H(+) [RHEA:18633]
  hydrogencarbonate + NH4(+) + 2 ATP = carbamoyl phosphate + 2 ADP + phosphate + 2 H(+) [RHEA:18029]
Step 2 of 3: aspartate carbamoyltransferase (EC 2.1.3.2). Genes: pyrB (PAI11_37020, H0EA29)
  carbamoyl phosphate + L-aspartate = N-carbamoyl-L-aspartate + phosphate + H(+) [RHEA:20013]
Step 3 of 3: dihydroorotase (EC 3.5.2.3). Genes: pyrC (PAI11_37010, H0EA28)
  (S)-dihydroorotate + H2O = N-carbamoyl-L-aspartate + H(+) [RHEA:24296]

Sub-pathway: UMP from orotate
Step 1 of 2: orotate phosphoribosyltransferase (EC 2.4.2.10). Genes: pyrE (PAI11_11960, H0E329)
  orotidine 5'-phosphate + diphosphate = orotate + 5-phospho-alpha-D-ribose 1-diphosphate [RHEA:10380]
Step 2 of 2: orotidine-5'-phosphate decarboxylase (EC 4.1.1.23). Genes: pyrF (PAI11_02780, H0E0H0)
  orotidine 5'-phosphate + H(+) = UMP + CO2 [RHEA:11596]

Not placed at a step:
Other members. Genes: PAI11_36980 (H0EA25)
